A KEGG organism pathway
Organism: Macrococcus equipercicus (Prokaryotes > Bacteria > Bacilli > Macrococcus)
Projected from a reference pathway through KEGG orthologs, so not all of it need apply to this organism.
Only part of this genome's gene assignments is listed here.

Reaction sequence 1 (genes listed for only part of it):
Step 1: D-Glucose 1-phosphate => UDP-glucose. UTP + D-Glucose 1-phosphate <=> Diphosphate + UDP-glucose (R00289, EC 2.7.7.9). Catalysed by UTP--glucose-1-phosphate uridylyltransferase: galU (KFV11_03665).
Step 2: UDP-glucose => Amylose. Reaction R00292.
Step 3: From the substrate of step 1: D-Glucose 1-phosphate => ADP-glucose. ATP + D-Glucose 1-phosphate <=> Diphosphate + ADP-glucose (R00948, EC 2.7.7.27). Catalysed by glucose-1-phosphate adenylyltransferase: KFV11_04375, glgD (KFV11_04380).
Step 4: ADP-glucose => Amylose. ADP-glucose + Amylose <=> ADP + Amylose (R02421, EC 2.4.1.21). Catalysed by starch synthase: KFV11_04385.
Step 5: Amylose <=> Starch (R02110, EC 2.4.1.18). Catalysed by 1,4-alpha-glucan branching enzyme: glgB (KFV11_04370).

Reaction sequence 2:
Step 1: Starch => D-Glucose 1-phosphate. Starch + Orthophosphate <=> Amylose + D-Glucose 1-phosphate (R02111, EC 2.4.1.1). Catalysed by glycogen phosphorylase: KFV11_04390.
Step 2: D-Glucose 1-phosphate <=> D-Glucose 6-phosphate (R08639, EC 5.4.2.2). Catalysed by phosphoglucomutase: KFV11_04360.

Further reactions:
* D-Glucose => D-Glucose 6-phosphate. ATP + D-Glucose <=> ADP + D-Glucose 6-phosphate (R00299, EC 2.7.1.2). Catalysed by glucokinase: KFV11_06600.
* D-Glucose 6-phosphate <=> D-Fructose 6-phosphate (R00771, EC 5.3.1.9). Catalysed by glucose-6-phosphate isomerase: KFV11_03445.
* alpha,alpha'-Trehalose 6-phosphate => D-Glucose + D-Glucose 6-phosphate. H2O + alpha,alpha'-Trehalose 6-phosphate <=> D-Glucose + D-Glucose 6-phosphate (R00837, EC 3.2.1.93). Catalysed by trehalose-6-phosphate hydrolase: treC (KFV11_11270).
* alpha,alpha-Trehalose => alpha,alpha'-Trehalose 6-phosphate. alpha,alpha-Trehalose + Protein N(pi)-phospho-L-histidine <=> alpha,alpha'-Trehalose 6-phosphate + Protein histidine (R02780, EC 2.7.1.201). Catalysed by sugar PTS system EIIA component: KFV11_05935; trehalose PTS system EIIBC or EIIBCA component: treP (KFV11_11275).
* 6-Phospho-beta-D-glucosyl-(1,4)-D-glucose => D-Glucose 6-phosphate + D-Glucose. 6-Phospho-beta-D-glucosyl-(1,4)-D-glucose + H2O <=> D-Glucose + D-Glucose 6-phosphate (R00839, EC 3.2.1.86). Catalysed by 6-phospho-beta-glucosidase: KFV11_02285.
* Starch <=> Dextrin + Maltose (R02112, EC 3.2.1.1). Catalysed by alpha-amylase: KFV11_01960.
* Maltose => D-Glucose. Maltose + H2O <=> 2 D-Glucose (R00028, EC 3.2.1.20). Catalysed by alpha-glucosidase: KFV11_01040.
* Maltose => Maltose 6'-phosphate. Protein N(pi)-phospho-L-histidine + Maltose <=> Protein histidine + Maltose 6'-phosphate (R04111, EC 2.7.1.208). Catalysed by sugar PTS system EIIA component: KFV11_05935.
* Maltodextrin => Maltose. Maltodextrin + H2O <=> Maltose (R11262, EC 3.2.1.1). Catalysed by alpha-amylase: KFV11_01960.
* Sucrose => D-Glucose + D-Fructose. Sucrose + H2O <=> D-Fructose + D-Glucose (R00801, EC 3.2.1.20, 3.2.1.26). Catalysed by alpha-glucosidase: KFV11_01040; beta-fructofuranosidase: KFV11_09745.
* Sucrose 6-phosphate => D-Fructose + D-Glucose 6-phosphate. Sucrose 6-phosphate + H2O <=> D-Fructose + D-Glucose 6-phosphate (R03921, EC 3.2.1.26). Catalysed by beta-fructofuranosidase: KFV11_09745.

This pathway is Starch and sucrose metabolism - Macrococcus equipercicus.
KEGG pathway mequ00500
Class: Metabolism > Carbohydrate metabolism

Modules complete in this genome:
* Glycogen biosynthesis, glucose-1P => glycogen/starch (M00854)
